(R,R)-butane-2,3-diol biosynthesis in Rahnella aquatilis CIP 78.65 = ATCC 33071

Class: Polyol metabolism. Proteins placed by automatic annotation (unreviewed entries).

Sub-pathway: (R,R)-butane-2,3-diol from pyruvate
Step 2 of 3: acetolactate decarboxylase (EC 4.1.1.5). Genes: Rahaq2_3960 (H2ISN1)
  (2S)-2-acetolactate + H(+) = (R)-acetoin + CO2 [RHEA:21580]
